Gut microbiome atlas model msp_0316: Pantothenate and CoA biosynthesis
Organism: unclassified Parabacteroides (metagenomic species pangenome msp_0316)
13 reactions.
The model file names no subsystems; reactions are grouped by the subsystem or pathway that their identifiers have in BiGG, VMH, KEGG or MetaCyc, so a group may be only a fragment of its pathway.

1. 2-Acetolactate pyruvate-lyase (carboxylating), EC 2.2.1.6, 4.1.3.18
   2 Pyruvate + H+ => CO2 + ALCTT  (cytosol)

2. 2,3-Dihydroxy-3-methylbutanoate:NADP+ oxidoreductase (isomerizing), EC 1.1.1.86
   NADPH + H+ + ALCTT => NADP + 2,3-Dihydroxy-isovalerate  (cytosol)

3. 2,3-Dihydroxy-3-methylbutanoate hydro-lyase, EC 4.2.1.9
   2,3-Dihydroxy-isovalerate => H2O + 3-Methyl-2-oxobutanoate  (cytosol)

4. 5,10-Methylenetetrahydrofolate:3-methyl-2-oxobutanoate, EC 2.1.2.11
   H2O + 3-Methyl-2-oxobutanoate + 5-10-Methylenetetrahydrofolate <=> Tetrahydrofolate + 2-Dehydropantoate  (cytosol)

5. (R)-Pantoate:NADP+ 2-oxidoreductase, EC 1.1.1.169
   NADPH + H+ + 2-Dehydropantoate => NADP + Pantoate  (cytosol)

6. ATP:pantothenate 4'-phosphotransferase, EC 2.7.1.33, 2.7.1.34
   ATP + Pantetheine => ADP + Phosphopantetheine  (cytosol)

7. ATP:pantetheine-4'-phosphate adenylyltransferase, EC 2.7.7.3
   ATP + Phosphopantetheine <=> PPi + Dephospho-CoA  (cytosol)

8. ATP:dephospho-CoA 3'-phosphotransferase, EC 2.7.1.24
   ATP + Dephospho-CoA => ADP + CoA  (cytosol)

9. Dephospho-CoA nucleotidohydrolase, EC 3.6.1.9
   H2O + Dephospho-CoA => AMP + Phosphopantetheine  (cytosol)

10. ATP:pantothenate 4'-phosphotransferase, EC 2.7.1.33
   ATP + N-Pantothenoylcysteine <=> ADP + (R)-4'-Phosphopantothenoyl-L-cysteine  (cytosol)

11. N-[(R)-4'-Phosphopantothenoyl]-L-cysteine carboxy-lyase, EC 4.1.1.36
   H+ + (R)-4'-Phosphopantothenoyl-L-cysteine => CO2 + Phosphopantetheine  (cytosol)

12. ATP:pantothenate 4'-phosphotransferase, EC 2.7.1.33
   ATP + PAN => ADP + 4-phosphopantothenate  (cytosol)

13. phosphopantothenate-cysteine ligase, EC 6.3.2.5
   CTP + L-Cysteine + 4-phosphopantothenate => PPi + CMP + (R)-4'-Phosphopantothenoyl-L-cysteine  (cytosol)